External stimuli response > multi-stress
Erigeron canadensis, MapMan bin assignment (PLAZA 5.0)

Identifier: 26.12
Parent bin: External stimuli response
Child terms with annotated genes: External stimuli response > multi-stress > regulatory protein (TSPO) (1)

External stimuli response > multi-stress > regulatory protein (TSPO) (1):
- ECA248G0131
